# Cell wall organisation > hemicellulose > xyloglucan > biosynthesis > galactosyltransferase (XLT2)

Organism: Dioscorea dumetorum
Source: MapMan bin assignment (PLAZA 5.0)

Genes assigned to this bin (3):
- DDU205G0036
- DDU273G0160
- DDU637G0056

Identifier: 21.2.1.1.6
Parent bin: Cell wall organisation > hemicellulose > xyloglucan > biosynthesis
